Alternate Carbon Metabolism in Streptomyces viridochromogenes DSM 40736
Subsystem of EMBL GEMs Streptomyces viridochromogenes DSM 40736, a genome-scale metabolic model of Streptomyces viridochromogenes DSM 40736. It holds 104 reactions and 121 genes.
The model file names no subsystems; reactions are grouped by the subsystem or pathway that their identifiers have in BiGG, VMH, KEGG or MetaCyc, so a group may be only a fragment of its pathway.

1. S-Propane-1,2-diol facilitated transport
   (S)-Propane-1,2-diol [extracellular space] <=> (S)-Propane-1,2-diol [cytosol]
   Genes: WP_039933093.1

2. 2-dehydro-D-gluconate reductase (NADH)
   H+ + NADH + 2-Dehydro-D-gluconate => D-Gluconate + NAD+  (cytosol)
   Genes: WP_003988193.1

3. 5-dehydro-D-gluconate reductase, EC 1.1.1.69
   5-Dehydro-D-gluconate + H+ + NADPH <=> D-Gluconate + NADP+  (cytosol)
   Genes: WP_003989159.1

4. Gluconokinase, EC 2.7.1.12
   ATP + D-Gluconate => 6-Phospho-D-gluconate + ADP + H+  (cytosol)
   Genes: WP_003989157.1

5. 2-dehydro-D-gluconate reductase (NADPH), EC 1.1.1.215
   H+ + NADPH + 2-Dehydro-D-gluconate => D-Gluconate + NADP+  (cytosol)
   Genes: WP_003988193.1

6. 2hh24dd hydratase
   H2O + 2-Hydroxyhepta-2-4-dienedioate => 2,4-Dihydroxyhept-2-enedioate  (cytosol)
   Genes: WP_003989254.1

7. 2,4-dihydroxyhept-2-ene-1,7-dioic acid aldolase, EC 4.1.2.52
   2,4-Dihydroxyhept-2-enedioate => Pyruvate + Succinic semialdehyde  (cytosol)

8. Methylisocitrate lyase, EC 4.1.3.30
   Methylisocitrate <=> Pyruvate + Succinate  (cytosol)
   Genes: WP_003988631.1

9. 3-oxoacid CoA-transferase (Succinyl-CoA: 3-methylbutanoate)
   Succinyl-CoA + 3-Methylbutanoic acid <=> Succinate + Isovaleryl-CoA  (cytosol)

10. 4-methyl-2-oxopentaoate dehydrogenase (ferredoxin)
   4-Methyl-2-oxopentanoate + CoA + Ferredoxin (oxidized form 4:2) <=> CO2 + H+ + Isovaleryl-CoA + Ferredoxin (reduced form 4:2)  (cytosol)

11. 3-methyl-2-oxopentanoate dehydrogenase (ferredoxin)
   (S)-3-Methyl-2-oxopentanoate + CoA + Ferredoxin (oxidized form 4:2) <=> CO2 + H+ + 2-Methylbutanoyl-CoA + Ferredoxin (reduced form 4:2)  (cytosol)

12. Arbutin 6-phosphate glucohydrolase, EC 3.2.1.86
   Arbutin 6-phosphate + H2O => D-Glucose 6-phosphate + Hydroquinone  (cytosol)
   Genes: WP_003990299.1 or WP_003990449.1

13. Phosphoglucomutase, EC 5.4.2.5
   D-Glucose 1-phosphate <=> D-Glucose 6-phosphate  (cytosol)
   Genes: WP_003987762.1 or WP_003988420.1 or WP_039932088.1

14. Alpha,alpha-trehalose-phosphate synthase (UDP-forming), EC 2.4.1.15
   D-Glucose 6-phosphate + UDPglucose => H+ + Alpha,alpha'-Trehalose 6-phosphate + UDP  (cytosol)
   Genes: WP_003991136.1

15. Trehalose-phosphatase, EC 3.1.3.12
   H2O + Alpha,alpha'-Trehalose 6-phosphate => Phosphate + Trehalose  (cytosol)
   Genes: WP_003991137.1 or WP_039935791.1 or (WP_003991137.1 and WP_003993901.1)

16. Maltose trehalose isomerase, EC 5.4.99.16
   Trehalose <=> Maltose  (cytosol)
   Genes: WP_003993075.1 or WP_039933706.1

17. Amylomaltase (maltotriose), EC 2.4.1.25
   Maltose + Maltotriose => D-Glucose + Maltotetraose  (cytosol)
   Genes: WP_003990285.1

18. Xylose isomerase, EC 5.3.1.5
   D-Glucose <=> D-Fructose  (cytosol)
   Genes: WP_003988664.1

19. Hexokinase (D-fructose:ATP), EC 2.7.1.4
   ATP + D-Fructose => ADP + D-Fructose 6-phosphate + H+  (cytosol)
   Genes: WP_003989474.1 or WP_003990924.1 or WP_039935738.1

20. Mannose-6-phosphate isomerase, EC 5.3.1.8
   D-Mannose 6-phosphate <=> D-Fructose 6-phosphate  (cytosol)
   Genes: WP_003990670.1 or WP_003991160.1 or WP_003993027.1

21. Amylomaltase (maltotetraose), EC 2.4.1.25
   Maltose + Maltotetraose => D-Glucose + Maltopentaose  (cytosol)
   Genes: WP_003990285.1

22. Amylomaltase (maltopentaose), EC 2.4.1.25
   Maltose + Maltopentaose => D-Glucose + Maltohexaose  (cytosol)
   Genes: WP_003990285.1

23. Amylomaltase (maltohexaose), EC 2.4.1.25
   Maltose + Maltohexaose => D-Glucose + Maltoheptaose  (cytosol)
   Genes: WP_003990285.1

24. Maltodextrin glucosidase (maltopentaose), EC 3.2.1.74
   H2O + Maltopentaose => D-Glucose + Maltotetraose  (cytosol)

25. Maltodextrin glucosidase (maltotetraose)
   H2O + Maltotetraose => D-Glucose + Maltotriose  (cytosol)

26. Maltodextrin glucosidase (maltotriose), EC 3.2.1.20
   H2O + Maltotriose => D-Glucose + Maltose  (cytosol)

27. Maltodextrin phosphorylase (maltopentaose), EC 2.4.1.1
   Maltopentaose + Phosphate <=> D-Glucose 1-phosphate + Maltotetraose  (cytosol)

28. N-acetylmuramate 6-phosphate hydrolase, EC 4.2.1.126
   N-acetylmuramate 6-phosphate + H2O => N-Acetyl-D-glucosamine 6-phosphate + D-Lactate  (cytosol)
   Genes: WP_003991125.1

29. N-acetylglucosamine-6-phosphate deacetylase, EC 3.5.1.25
   N-Acetyl-D-glucosamine 6-phosphate + H2O => Acetate + D-Glucosamine 6-phosphate  (cytosol)
   Genes: WP_003991141.1

30. Glucosamine-6-phosphate deaminase, EC 3.5.99.6
   D-Glucosamine 6-phosphate + H2O => D-Fructose 6-phosphate + Ammonium  (cytosol)
   Genes: WP_003988282.1 or WP_003992867.1

31. Alcohol dehydrogenase (methanol), EC 1.1.1.244
   Methanol + NAD+ <=> Formaldehyde + H+ + NADH  (cytosol)
   Genes: WP_003988639.1

32. Alcohol dehydrogenase (glycerol), EC 1.1.1.72
   D-Glyceraldehyde + H+ + NADH <=> Glycerol + NAD+  (cytosol)
   Genes: WP_003989191.1 or WP_003991036.1 or WP_003994212.1

33. Glycerol kinase, EC 2.7.1.30
   ATP + Glycerol => ADP + Glycerol 3-phosphate + H+  (cytosol)
   Genes: WP_003988867.1 or WP_003989136.1

34. Glycerol-3-phosphatase, EC 3.1.3.21
   Glycerol 3-phosphate + H2O => Glycerol + Phosphate  (cytosol)
   Genes: WP_039932088.1

35. Alcohol dehydrogenase (butanol), EC 1.1.1, 1.1.1.-
   NAD+ + Butanol <=> Butanal + H+ + NADH  (cytosol)
   Genes: WP_003988639.1 or WP_003994212.1

36. Aldehyde dehydrogenase (butanal, NAD)
   Butanal + H2O + NAD+ => Butyrate (n-C4:0) + 2 H+ + NADH  (cytosol)
   Genes: WP_003991966.1 or WP_039933549.1

37. Aldehyde dehydrogenase (phenylacetaldehyde, NAD), EC 1.2.1.5
   H2O + NAD+ + Phenylacetaldehyde <=> 2 H+ + NADH + Phenylacetic acid  (cytosol)
   Genes: WP_039932104.1

38. Phenylacetate-CoA ligase, EC 6.2.1.30
   ATP + CoA + Phenylacetic acid => AMP + Phenylacetyl-CoA + Diphosphate  (cytosol)
   Genes: WP_003988152.1

39. Ring 1,2-phenylacetyl-CoA epoxidase (NADPH)
   H+ + NADPH + O2 + Phenylacetyl-CoA => H2O + NADP+ + Ring 1,2-epoxyphenylacetyl-CoA  (cytosol)
   Genes: WP_003988148.1 and WP_003988149.1 and WP_003988150.1 and WP_039931819.1 and WP_039934651.1

40. Ring 1,2-epoxyphenylacetyl-CoA isomerase (oxepin-CoA forming)
   Ring 1,2-epoxyphenylacetyl-CoA <=> 2-oxepin-2(3H)-ylideneacetyl-CoA  (cytosol)
   Genes: WP_039935141.1

41. Oxepin-CoA hydrolase/ 3-oxo-5,6-dehydrosuberyl-CoA semialdehyde dehydrogenase (NADP+)
   2-oxepin-2(3H)-ylideneacetyl-CoA + 2 H2O + NADP+ => 3-oxo-5,6-dehydrosuberyl-CoA + 2 H+ + NADPH  (cytosol)
   Genes: WP_003994260.1

42. 3-oxo-5,6-dehydrosuberyl-CoA thiolase, EC 2.3.1.223
   3-oxo-5,6-dehydrosuberyl-CoA + CoA => 2,3-dehydroadipyl-CoA + Acetyl-CoA  (cytosol)
   Genes: WP_003994323.1 and WP_039935141.1

43. 2,3-dehydroadipyl-CoA hydratase, EC 4.2.1.17
   2,3-dehydroadipyl-CoA + H2O <=> (3S)-3-Hydroxyadipyl-CoA  (cytosol)
   Genes: WP_003993729.1 or WP_039931774.1

44. 3-hydroxyadipyl-CoA dehydrogenase (NAD+), EC 1.1.1.35
   (3S)-3-Hydroxyadipyl-CoA + NAD+ <=> H+ + NADH + 3-Oxoadipyl-CoA  (cytosol)

45. Aldehyde dehydrogenase (propanal, NADP)
   H2O + NADP+ + Propanal => 2 H+ + NADPH + Propionate (n-C3:0)  (cytosol)
   Genes: WP_003988430.1

46. Propionate kinase, EC 2.7.2.15
   ADP + Propanoyl phosphate <=> ATP + Propionate (n-C3:0)  (cytosol)
   Genes: WP_003991137.1 or WP_003993050.1 or WP_039935791.1

47. Allantoate amidohydrolase, EC 3.5.3.9
   Allantoate + 2 H+ + 2 H2O => CO2 + 2 Ammonium + (-)-Ureidoglycolate  (cytosol)
   Genes: WP_078507029.1

48. Arginine deiminase, EC 3.5.3.6
   L-Arginine + H2O => L-Citrulline + Ammonium  (cytosol)
   Genes: WP_003993647.1 or WP_039931994.1

49. 6-phospho-beta-glucosidase
   H2O + 6pgg c => D-Glucose 6-phosphate + D-Glucose  (cytosol)
   Genes: WP_003990299.1 or WP_003990449.1

50. 3,5-cyclic-nucleotide phosphodiesterase
   H2O + Cyclic diguanosine monophosphate => H+ + 5-Phosphoguanylyl(3->5)guanosine  (cytosol)
   Genes: WP_003992090.1 or WP_003994564.1 or WP_039932519.1 or WP_039932680.1 or WP_039933630.1

51. Cytidine hydrolase, EC 3.2.2.8
   Cytidine + H2O => Cytosine + D-Ribose  (cytosol)
   Genes: WP_003991647.1

52. Ribokinase, EC 2.7.1.15
   ATP + D-Ribose => ADP + H+ + Alpha-D-Ribose 5-phosphate  (cytosol)
   Genes: WP_003989495.1 or WP_003990148.1 or WP_003990392.1 or WP_003994269.1

53. Diacetylchitobiose-6-phosphate hydrolase
   Diacetylchitobiose-6-phosphate + H2O => N-Acetyl-D-glucosamine + N-Acetyl-D-glucosamine 6-phosphate  (cytosol)
   Genes: WP_039934141.1

54. 2-dehydro-3-deoxygluconokinase, EC 2.7.1.45
   2-Dehydro-3-deoxy-D-gluconate + ATP => 2-Dehydro-3-deoxy-D-gluconate 6-phosphate + ADP + H+  (cytosol)
   Genes: WP_039933565.1

55. Deoxyribokinase, EC 2.7.1.15
   ATP + Deoxyribose => 2-Deoxy-D-ribose 5-phosphate + ADP + H+  (cytosol)
   Genes: WP_003989495.1

56. Deoxyribose-phosphate aldolase, EC 4.1.2.4
   2-Deoxy-D-ribose 5-phosphate => Acetaldehyde + Glyceraldehyde 3-phosphate  (cytosol)
   Genes: WP_003992578.1

57. Aldehyde dehydrogenase (acetaldehyde, NAD), EC 1.2.1.5
   Acetaldehyde + H2O + NAD+ => Acetate + 2 H+ + NADH  (cytosol)
   Genes: WP_003988430.1 or WP_003990997.1 or WP_003991966.1 or WP_003994852.1 or WP_039933549.1

58. Aldehyde dehydrogenase (acetaldehyde, NADP), EC 1.2.1.5
   Acetaldehyde + H2O + NADP+ => Acetate + 2 H+ + NADPH  (cytosol)
   Genes: WP_003988430.1

59. D(-)-tartrate dehydratase, EC 4.2.1.81
   D-tartrate => H2O + Oxaloacetate  (cytosol)
   Genes: WP_039933594.1

60. 2-methylcitrate synthase, EC 2.3.3.5
   H2O + Oxaloacetate + Propanoyl-CoA => 2-Methylcitrate + CoA + H+  (cytosol)

61. 2-methylcitrate dehydratase, EC 4.2.1.79
   2-Methylcitrate => Cis-2-Methylaconitate + H2O  (cytosol)

62. 2-methylisocitrate dehydratase, EC 4.2.1.99
   Cis-2-Methylaconitate + H2O <=> Methylisocitrate  (cytosol)
   Genes: WP_003988640.1

63. Beta-fructofuranosidase, EC 3.2.1.26
   H2O + Sucrose 6-phosphate => D-Fructose + D-Glucose 6-phosphate  (cytosol)
   Genes: WP_003987834.1

64. Formyl-CoA Transferase, EC 2.8.3.16
   Formyl-CoA + Oxalate <=> Formate + Oxalyl-CoA  (cytosol)
   Genes: WP_003994198.1

65. Fructose-1-phosphate kinase, EC 2.7.1.56
   ATP + D-Fructose 1-phosphate => ADP + D-Fructose 1,6-bisphosphate + H+  (cytosol)
   Genes: WP_003990880.1 or WP_003991142.1

66. A-galactosidase (melibiose), EC 3.2.1.22
   H2O + Melibiose => D-Galactose + D-Glucose  (cytosol)
   Genes: WP_039934178.1

67. Galactokinase, EC 2.7.1.6
   ATP + D-Galactose <=> ADP + Alpha-D-Galactose 1-phosphate + H+  (cytosol)
   Genes: WP_003990817.1

68. Glucarate dehydratase, EC 4.2.1.40
   D-Glucarate => 5-Dehydro-4-deoxy-D-glucarate + H2O  (cytosol)
   Genes: WP_003990149.1 or WP_003993057.1

69. 5-dehydro-4-deoxyglucarate aldolase, EC 4.1.2.20
   5-Dehydro-4-deoxy-D-glucarate => 2-Hydroxy-3-oxopropanoate + Pyruvate  (cytosol)
   Genes: WP_078507009.1

70. Hydroxypyruvate isomerase, EC 5.3.1.22
   Hydroxypyruvate <=> 2-Hydroxy-3-oxopropanoate  (cytosol)
   Genes: WP_039934306.1

71. Tartronate semialdehyde reductase, EC 1.1.1.60
   2-Hydroxy-3-oxopropanoate + H+ + NADH <=> (R)-Glycerate + NAD+  (cytosol)
   Genes: WP_003994770.1

72. Hydroxypyruvate reductase (NADH), EC 1.1.1.81
   H+ + Hydroxypyruvate + NADH => (R)-Glycerate + NAD+  (cytosol)
   Genes: WP_003988193.1 or WP_003990341.1

73. Hydroxypyruvate reductase (NADPH), EC 1.1.1.81
   H+ + Hydroxypyruvate + NADPH => (R)-Glycerate + NADP+  (cytosol)
   Genes: WP_003988193.1

74. L-idonate 5-dehydrogenase, EC 1.1.1.366
   5-Dehydro-D-gluconate + H+ + NADH <=> L-Idonate + NAD+  (cytosol)
   Genes: WP_039932118.1

75. L-indonate 5-dehydrogenase (NADP), EC 1.1.1.264
   5-Dehydro-D-gluconate + H+ + NADPH => L-Idonate + NADP+  (cytosol)
   Genes: WP_039932118.1

76. Ketoinositol reductase
   Myo-Inositol + NADP+ <=> H+ + NADPH + 2-Inosose  (cytosol)
   Genes: WP_003994457.1 or WP_039934674.1

77. B-galactosidase, EC 3.2.1.23
   H2O + Lactose => D-Galactose + D-Glucose  (cytosol)
   Genes: WP_003993340.1 or WP_003993711.1 or WP_003993906.1 or WP_003994071.1

78. B-galactosidase, EC 3.2.1.23
   H2O + Lactose => D-Galactose + D-Glucose  (periplasm)
   Genes: WP_003990405.1

79. Methylmalonyl-CoA mutase
   Succinyl-CoA => (S)-Methylmalonyl-CoA  (cytosol)
   Genes: WP_003994086.1

80. Methylmalonyl-CoA decarboxylase, EC 4.1.1.9
   H+ + (S)-Methylmalonyl-CoA => CO2 + Propanoyl-CoA  (cytosol)

81. Phosphate acetyltransferase, EC 2.3.1.8
   Phosphate + Propanoyl-CoA => CoA + Propanoyl phosphate  (cytosol)

82. Methylmalonyl-CoA epimerase, EC 5.1.99.1
   (R)-Methylmalonyl-CoA <=> (S)-Methylmalonyl-CoA  (cytosol)
   Genes: WP_003993014.1 or WP_052310377.1

83. Methylmalonyl-CoA mutase, EC 5.4.99.2
   Succinyl-CoA => (R)-Methylmalonyl-CoA  (cytosol)
   Genes: WP_003994086.1 or (WP_003992450.1 and WP_003992526.1) or (WP_003993947.1 and WP_039934021.1)

84. Phosphoglycolate phosphatase, EC 3.1.3.18
   2-Phosphoglycolate + H2O => Glycolate + Phosphate  (cytosol)
   Genes: WP_003989132.1 or WP_003994674.1 or WP_039933011.1

85. Glycolate oxidase
   Glycolate + Ubiquinone-8 => Glyoxylate + Ubiquinol-8  (cytosol)
   Genes: WP_003987607.1

86. Glycolate oxidase
   Glycolate + Menaquinone 8 => Glyoxylate + Menaquinol 8  (cytosol)
   Genes: WP_003987607.1

87. Glycolate oxidase
   2-Demethylmenaquinone 8 + Glycolate => 2-Demethylmenaquinol 8 + Glyoxylate  (cytosol)
   Genes: WP_003987607.1

88. Phosphomannomutase, EC 5.4.2.8
   D-Mannose 1-phosphate <=> D-Mannose 6-phosphate  (cytosol)
   Genes: WP_003988857.1 or WP_003990673.1 or WP_003992382.1 or WP_003992581.1

89. Mannose 6-phosphate phosphatase
   H2O + D-Mannose 6-phosphate => D-Mannose + Phosphate  (cytosol)
   Genes: WP_003989281.1

90. Hexokinase (D-mannose:ATP), EC 2.7.1.7
   ATP + D-Mannose => ADP + H+ + D-Mannose 6-phosphate  (cytosol)

91. L-rhamnose isomerase, EC 5.3.1.14
   L-Rhamnose <=> L-Rhamnulose  (cytosol)
   Genes: WP_003994815.1

92. Rhamnulokinase, EC 2.7.1.5
   ATP + L-Rhamnulose => ADP + H+ + L-Rhamnulose 1-phosphate  (cytosol)
   Genes: WP_039934329.1

93. Rhamnulose-1-phosphate aldolase, EC 4.1.2.19
   L-Rhamnulose 1-phosphate <=> Dihydroxyacetone phosphate + L-Lactaldehyde  (cytosol)

94. Lactaldehyde dehydrogenase, EC 1.2.1.22
   H2O + L-Lactaldehyde + NAD+ => 2 H+ + L-Lactate + NADH  (cytosol)
   Genes: WP_003988430.1 or WP_003989191.1 or WP_003991966.1 or WP_039933549.1

95. Sucrose hydrolyzing enzyme, EC 3.2.1.48
   H2O + Sucrose => D-Fructose + D-Glucose  (cytosol)
   Genes: WP_003987834.1

96. Taurine dioxygenase, EC 1.14.11.17
   2-Oxoglutarate + O2 + Taurine => Aminoacetaldehyde + CO2 + H+ + Sulfite + Succinate  (cytosol)
   Genes: WP_003990253.1

97. UDPglucose 4-epimerase, EC 5.1.3.2
   UDPglucose <=> UDPgalactose  (cytosol)
   Genes: WP_003989401.1 or WP_003990636.1 or WP_003990818.1 or WP_003992048.1 or WP_003992793.1 or WP_003993590.1 or WP_003994710.1 or WP_003994765.1

98. Uridine hydrolase, EC 3.2.2.3
   H2O + Uridine => D-Ribose + Uracil  (cytosol)
   Genes: WP_003991647.1

99. Xylose isomerase, EC 5.3.1.5
   D-Xylose <=> D-Xylulose  (cytosol)
   Genes: WP_003988664.1

100. Xylulokinase, EC 2.7.1.17
   ATP + D-Xylulose => ADP + H+ + D-Xylulose 5-phosphate  (cytosol)
   Genes: WP_039932584.1 or WP_039934790.1

101. Gamma-glutamyl-gamma aminobutyric acid dehydrogenase, EC 1.2.1.-
   Gamma-glutamyl-gamma-butyraldehyde + H2O + NADP+ <=> Gamma-glutamyl-gamma aminobutyric acid + 2 H+ + NADPH  (cytosol)
   Genes: WP_003990997.1

102. Gamma-glutamyl-gamma-aminobutyric acid hydrolase, EC 3.5.1.94
   Gamma-glutamyl-gamma aminobutyric acid + H2O => 4-Aminobutanoate + L-Glutamate  (cytosol)

103. Gamma glutamyl putrescine synthase, EC 6.3.1.11
   ATP + L-Glutamate + Putrescine => ADP + Gamma-glutamyl-putrescine + H+ + Phosphate  (cytosol)

104. Gamma glutamyl putrescine oxidase
   Gamma-glutamyl-putrescine + H2O + O2 => Gamma-glutamyl-gamma-butyraldehyde + Hydrogen peroxide + Ammonium  (cytosol)
   Genes: WP_003993325.1

Genes: WP_039933093.1, WP_003988193.1, WP_003989254.1, WP_003989159.1, WP_003990299.1, WP_003990449.1, WP_003991125.1, WP_003991141.1, WP_003988639.1, WP_003989191.1, WP_003991036.1, WP_003994212.1, WP_039932104.1, WP_003988430.1, WP_003990997.1, WP_003991966.1, WP_003994852.1, WP_039933549.1, WP_078507029.1, WP_003990285.1, WP_003993647.1, WP_039931994.1, WP_003992090.1, WP_003994564.1, WP_039932519.1, WP_039932680.1, WP_039933630.1, WP_003991647.1, WP_039934141.1, WP_039933565.1, WP_003993729.1, WP_039931774.1, WP_003989495.1, WP_003992578.1, WP_039933594.1, WP_003987834.1, WP_003994198.1, WP_003990880.1, WP_003991142.1, WP_039932088.1, WP_003988282.1, WP_003992867.1, WP_003990817.1, WP_039934178.1, WP_003993325.1, WP_078507009.1, WP_003990149.1, WP_003993057.1, WP_003987607.1, WP_003988867.1, WP_003989136.1, WP_003989157.1, WP_003989474.1, WP_003990924.1, WP_039935738.1, WP_039934306.1, WP_003990341.1, WP_039932118.1, WP_003994457.1, WP_039934674.1, WP_003993340.1, WP_003993711.1, WP_003993906.1, WP_003994071.1, WP_003990405.1, WP_003990670.1, WP_003991160.1, WP_003993027.1, WP_003988631.1, WP_003988640.1, WP_003993014.1, WP_052310377.1, WP_003994086.1, WP_003992450.1, WP_003992526.1, WP_003993947.1, WP_039934021.1, WP_003989281.1, WP_003993075.1, WP_039933706.1, WP_003994260.1, WP_003994323.1, WP_039935141.1, WP_003988148.1, WP_003988149.1, WP_003988150.1, WP_039931819.1, WP_039934651.1, WP_003988152.1, WP_003989132.1, WP_003994674.1, WP_039933011.1, WP_003987762.1, WP_003988420.1, WP_003988857.1, WP_003990673.1, WP_003992382.1, WP_003992581.1, WP_003991137.1, WP_003993050.1, WP_039935791.1, WP_003990148.1, WP_003990392.1, WP_003994269.1, WP_003994815.1, WP_039934329.1, WP_003990253.1, WP_003993901.1, WP_003991136.1, WP_003994770.1, WP_003989401.1, WP_003990636.1, WP_003990818.1, WP_003992048.1, WP_003992793.1, WP_003993590.1, WP_003994710.1, WP_003994765.1, WP_003988664.1, WP_039932584.1, WP_039934790.1